A KEGG organism pathway
Organism: Agelaius tricolor (tricolored blackbird) (Eukaryotes > Animals > Birds > Passeriformes)
Genes are placed on KEGG's reference pathway by orthology. The organism may not use every step.
Only part of this genome's gene assignments is listed here.

Reactions
  2-Aminoethylphosphonate => CMP-2-aminoethylphosphonate. CTP + 2-Aminoethylphosphonate <=> Diphosphate + CMP-2-aminoethylphosphonate (R04247, EC 2.7.7.14). Catalysed by ethanolamine-phosphate cytidylyltransferase: PCYT2 (139602048).
  CMP-2-aminoethylphosphonate => Diacylglyceryl-2-aminoethylphosphonate. CMP-2-aminoethylphosphonate + 1,2-Diacyl-sn-glycerol <=> CMP + Diacylglyceryl-2-aminoethylphosphonate (R04920, EC 2.7.8.1). Catalysed by ethanolaminephosphotransferase: SELENOI (139584852), 139585991; choline/ethanolamine phosphotransferase: CEPT1 (139601299).
  N-Trimethyl-2-aminoethylphosphonate => CMP-N-trimethyl-2-aminoethylphosphonate. CTP + N-Trimethyl-2-aminoethylphosphonate <=> Diphosphate + CMP-N-trimethyl-2-aminoethylphosphonate (R02590, EC 2.7.7.15). Catalysed by choline-phosphate cytidylyltransferase: PCYT1B (139591606), PCYT1A (139595001).
  CMP-N-trimethyl-2-aminoethylphosphonate => Diacylglyceryl-N-trimethyl-2-aminoethylphosphonate. CMP-N-trimethyl-2-aminoethylphosphonate + 1,2-Diacyl-sn-glycerol <=> CMP + Diacylglyceryl-N-trimethyl-2-aminoethylphosphonate (R04922, EC 2.7.8.2). Catalysed by diacylglycerol cholinephosphotransferase: CHPT1 (139587798); choline/ethanolamine phosphotransferase: CEPT1.

The pathway described above: Phosphonate and phosphinate metabolism - Agelaius tricolor (tricolored blackbird)
KEGG pathway atrc00440
Class: Metabolism > Metabolism of other amino acids
